Organism: Mycoplasmoides pneumoniae M129 ATCC 29342, genome GCF_000027345.1 (Mycoplasmota); 1 of 9 orthologous groups of one pathway present.

- FolA, Dihydrofolate reductase (COG0262; EC 1.5.1.3): MPN_RS01655 (WP_010874657.1, 506 aa), MPN_RS01805 (WP_010874677.1, 160 aa)
Not found in this genome: FolE (COG0302), FolE2 (COG1469), NIF3 (COG0327), PhoA (COG1785), FolB (COG1539), FolK (COG0801), FolP (COG0294), FolC (COG0285)

Pathway or system: Folate biosynthesis.
